Organism: Achlya hypogyna. Proteins placed by automatic annotation (unreviewed entries).

Other members. Genes: ACHHYP_08023 (A0A1V9YPY1), ACHHYP_00173 (A0A1V9ZB87)

Pathway: biotin biosynthesis (cofactor biosynthesis) in Achlya hypogyna.
